# Protein degradation > 26S proteasome > regulatory particle > ATPase subunits > RPT4 regulatory component

Organism: Galdieria sulphuraria
Source: MapMan bin assignment (Mercator4 X4, Ensembl Plants 39)

Genes assigned to this bin (1):
- Gasu_37490 (AAA-type ATPase)

Identifier: 19.2.2.1.4
Parent bin: Protein degradation > 26S proteasome > regulatory particle > ATPase subunits
